A KEGG organism pathway
Organism: Aquipseudomonas alcaligenes (Prokaryotes > Bacteria > other Gammaproteobacteria > Aquipseudomonas)
Genes are placed on KEGG's reference pathway by orthology. The organism may not use every step.
Only part of this genome's gene assignments is listed here.

## Interactions and regulation (reference wiring, genes placed by orthology)
- Sulfate/Thiosulfate is linked to the complex of A0T30_02800 [cysA] + A0T30_02805 [cysW] + A0T30_02810 [cysU] + A0T30_02900 [cysP] (relation type not given).
- Orthophosphate is linked to the complex of A0T30_01195 [pstB] + A0T30_01200 [pstA] + A0T30_01205 [pstC] + A0T30_01210 [pstS]/A0T30_12600 [pstS] (relation type not given).
- Nitrate/Nitrite/Cyanate is linked to the complex of A0T30_09880 [nrtC] + A0T30_09885 [nrtB] + A0T30_09890 [nrtA] (relation type not given).
- Orthophosphoric monoester is linked to the complex of A0T30_14785 [phnC] + A0T30_14790 [phnE]/A0T30_14795 [phnE] + A0T30_14780 [phnD] (relation type not given).
- Lipopolysaccharide is linked to the complex of A0T30_02640 [wzt] + A0T30_02635 [wzm] (relation type not given).
- Alkanesulfonate is linked to the complex of ssuB/A0T30_02880 [ssuB] + ssuC/A0T30_02875 [ssuC] + A0T30_02860 [ssuA]/A0T30_02870 [ssuA]/A0T30_02915 [ssuA] (relation type not given).
- L-Glutamate/L-Aspartate is linked to the complex of A0T30_01305 [gltL] + A0T30_01295 [gltJ] + A0T30_01300 [gltK] + A0T30_01290 [gltI] (relation type not given).
- Spermidine/Putrescine is linked to the complex of A0T30_03145 [potA] + A0T30_03150 [potB] + A0T30_03155 [potC] + A0T30_03160 [potD] (relation type not given).
- Fe3+ is linked to the complex of A0T30_00575 [afuC]/A0T30_15650 [afuC] + A0T30_00570 [afuB]/A0T30_03300 [afuB] + A0T30_00560 [afuA]/A0T30_03295 [afuA] (relation type not given).
- Molybdate is linked to the complex of A0T30_15485 [modC] + A0T30_15480 [modB] + A0T30_15475 [modA] (relation type not given).
- L-Amino acid is linked to the complex of glnQ + A0T30_17430 [aapM] + A0T30_17435 [aapQ] + A0T30_17440 [aapJ] (relation type not given).
- Lipoprotein is linked to the complex of A0T30_14375 [lolD] + A0T30_14370 [lolC_E_F]/A0T30_14380 [lolC_E_F] (relation type not given).
- Putrescine is linked to the complex of A0T30_03045 [potI] + A0T30_03035 [potG] + A0T30_01380 [potF] group (A0T30_01380 [potF], A0T30_03000 [potF], A0T30_03025 [potF], A0T30_03030 [potF], A0T30_08045 [potF], A0T30_10810 [potF], A0T30_20205 [potF]) + A0T30_03040 [potH] (relation type not given).
- L-Arginine/L-Ornithine is linked to the complex of A0T30_14695 [aotP] + A0T30_14710 [aotQ] + A0T30_14705 [aotM] + A0T30_06930 [aotJ] group (A0T30_06930 [aotJ], A0T30_14715 [aotJ], A0T30_18335 [aotJ], A0T30_18355 [aotJ]) (relation type not given).
- Lipopolysaccharide is linked to the complex of A0T30_05625 [lptB] + A0T30_06300 [lptG] + A0T30_06295 [lptF] (relation type not given).
- Heme is linked to the complex of A0T30_11525 [ccmA] + A0T30_11530 [ccmB] + A0T30_11535 [ccmC] (relation type not given).
- Hydroxyproline is linked to the complex of A0T30_01490 [lhpP] + A0T30_01500 [lhpM] + glnQ + A0T30_01505 [lhpN] (relation type not given).
- L-Lysine/L-Arginine/L-Ornithine is linked to the complex of A0T30_00240 [putative lysine/arginine/ornithine/histidine/octopine transport system permease protein] + A0T30_00230 [putative lysine/arginine/ornithine/histidine/octopine transport system ATP-binding protein] + A0T30_00245 [putative lysine/arginine/ornithine/histidine/octopine transport system permease protein] + A0T30_00235 [putative lysine/arginine/ornithine/histidine/octopine transport system substrate-binding protein] (relation type not given).
- L-Valine/L-Leucine/L-Isoleucine is linked to the complex of A0T30_09290 [livF] + livG + livM + A0T30_09305 [livH] + A0T30_07925 [livK]/A0T30_09310 [livK] (relation type not given).
- D-Methionine is linked to the complex of A0T30_02370 [metN] + A0T30_02365 [metI] + A0T30_02360 [metQ] (relation type not given).
- Urea is linked to the complex of A0T30_06405 [urtE]/A0T30_18550 [urtE] + A0T30_06410 [urtD]/A0T30_18555 [urtD] + A0T30_06415 [urtC]/A0T30_18560 [urtC] + A0T30_06420 [urtB]/A0T30_18565 [urtB] + A0T30_06425 [urtA]/A0T30_18570 [urtA] (relation type not given).
- Dipeptide/Heme/5-Aminolevulinate is linked to the complex of A0T30_05420 [dppF] + dppD + A0T30_05430 [dppC] + A0T30_05435 [dppB] + A0T30_00995 [dppA]/A0T30_05440 [dppA]/A0T30_05445 [dppA] (relation type not given).
- Phospholipid is linked to the complex of A0T30_05650 [mlaF]/A0T30_19375 [mlaF] + A0T30_05655 [mlaE]/A0T30_19370 [mlaE] + A0T30_05665 [mlaC] + A0T30_05660 [mlaD]/A0T30_19380 [mlaD] + A0T30_05670 [mlaB] (relation type not given).
- Vitamin B12 is linked to A0T30_19430 [btuF] (relation type not given).
- Fe(III)hydroxamate is linked to the complex of A0T30_12435 [fhuD] + A0T30_12430 [fhuB] + A0T30_12440 [fhuC] (relation type not given).
- Zinc cation is linked to the complex of A0T30_02385 [znuC] + A0T30_02380 [znuB] + A0T30_02395 [znuA] (relation type not given).
- AI-2/D-Ribose/D-Xylose is linked to A0T30_06315 [rbsB] (relation type not given).
- Glycerol is linked to the complex of A0T30_10215 [glpS] + A0T30_10230 [glpQ] + A0T30_10225 [glpP] + A0T30_03960 [glpV]/A0T30_10240 [glpV] + A0T30_10220 [glpT] (relation type not given).

## Genes
- livG (A0T30_09295): ABC transporter ATP-binding protein [K01995]
- A0T30_09290: ABC transporter ATP-binding protein [K01996]
- A0T30_09305: branched-chain amino acid transporter permease subunit LivH [K01997]
- livM (A0T30_09300): branched-chain amino acid ABC transporter permease [K01998]
- A0T30_07925: branched-chain amino acid ABC transporter substrate-binding protein [K01999]
- A0T30_09310: leucine ABC transporter subunit substrate-binding protein LivK [K01999]
- A0T30_00575: sulfate ABC transporter ATP-binding protein [K02010; EC 7.2.2.7]
- A0T30_15650: iron ABC transporter ATP-binding protein [K02010; EC 7.2.2.7]
- A0T30_00570: phosphonate ABC transporter permease [K02011]
- A0T30_03300: iron ABC transporter permease [K02011]
- A0T30_00560: putative 2-aminoethylphosphonate ABC transporter substrate-binding protein [K02012]
- A0T30_03295: iron ABC transporter substrate-binding protein [K02012]
- A0T30_15485: molybdenum ABC transporter ATP-binding protein [K02017; EC 7.3.2.5]
- A0T30_15480: molybdenum ABC transporter permease subunit [K02018]
- A0T30_15475: molybdate ABC transporter substrate-binding protein [K02020]
- A0T30_01195: phosphate ABC transporter ATP-binding protein [K02036; EC 7.3.2.1]
- A0T30_01205: phosphate ABC transporter permease [K02037]
- A0T30_01200: phosphate ABC transporter, permease protein PstA [K02038]
- A0T30_01210: phosphate-binding protein [K02040]
- A0T30_12600: hypothetical protein [K02040]
- A0T30_14785: phosphonate ABC transporter [K02041; EC 7.3.2.2]
- A0T30_14790: ABC transporter permease [K02042]
- A0T30_14795: phosphonate ABC transporter, permease protein PhnE [K02042]
- A0T30_14780: phosphonate ABC transporter substrate-binding protein [K02044]
- A0T30_02800: sulfate ABC transporter ATP-binding protein [K02045; EC 7.3.2.3]
- A0T30_02810: sulfate ABC transporter permease subunit CysT [K02046]
- A0T30_02805: sulfate ABC transporter permease subunit CysW [K02047]
- A0T30_02900: thiosulfate transporter subunit [K02048]
- A0T30_05650: ABC transporter ATP-binding protein [K02065]
- A0T30_19375: polyamine ABC transporter ATP-binding protein [K02065]
- A0T30_05655: ABC transporter permease [K02066]
- A0T30_19370: hypothetical protein [K02066]
- A0T30_05660: outer membrane lipid asymmetry maintenance protein MlaD [K02067]
- A0T30_19380: hypothetical protein [K02067]
- A0T30_02370: methionine ABC transporter ATP-binding protein [K02071]
- A0T30_02365: metal ABC transporter permease [K02072]
- A0T30_02360: methionine ABC transporter substrate-binding protein [K02073]
- A0T30_11525: heme ABC exporter ATP-binding protein CcmA [K02193; EC 7.6.2.5]
- A0T30_11530: heme exporter protein CcmB [K02194]
- A0T30_11535: heme ABC transporter permease [K02195]
- A0T30_11540: heme exporter CcmD [K02196]
- A0T30_12385: multidrug ABC transporter permease/ATP-binding protein [K06159]
- A0T30_19430: cobalamin-binding protein [K06858]
- A0T30_05625: ABC transporter ATP-binding protein [K06861; EC 7.5.2.5]
- A0T30_06295: LPS export ABC transporter permease LptF [K07091]
- A0T30_05670: anti-anti-sigma factor [K07122]
- A0T30_05665: toluene tolerance protein [K07323]
- A0T30_02635: ABC transporter [K09690]
- A0T30_02640: sugar ABC transporter ATP-binding protein [K09691; EC 7.5.2.14]
- A0T30_14370: multidrug ABC transporter substrate-binding protein [K09808]
- A0T30_14380: cell division protein FtsX [K09808]
- A0T30_14375: ABC transporter [K09810; EC 7.6.2.-]
- A0T30_00395: cell division protein FtsX [K09811]
- A0T30_00400: cell division ATP-binding protein FtsE [K09812]
- A0T30_02395: zinc ABC transporter substrate-binding protein [K09815]
- A0T30_02380: hypothetical protein [K09816]
- A0T30_02385: zinc ABC transporter ATP-binding protein [K09817; EC 7.2.2.20]
- A0T30_17440: amino acid ABC transporter substrate-binding protein [K09969]
- A0T30_17435: amino acid ABC transporter permease [K09970]
- A0T30_17430: amino acid ABC transporter permease [K09971]
- glnQ (A0T30_17425): glutamine ABC transporter ATP-binding protein [K09972; EC 7.4.2.1]
- A0T30_01290: ABC transporter [K10001]
- A0T30_01300: amino acid ABC transporter permease [K10002]
- A0T30_01295: amino acid ABC transporter permease [K10003]
- A0T30_01305: amino acid ABC transporter ATP-binding protein [K10004; EC 7.4.2.1]
- A0T30_06930: ABC transporter substrate-binding protein [K10022]
- A0T30_14715: ABC transporter substrate-binding protein [K10022]
- A0T30_18335: ABC transporter substrate-binding protein [K10022]
- A0T30_18355: ABC transporter substrate-binding protein [K10022]
- A0T30_14705: amino acid ABC transporter permease [K10023]
- A0T30_14710: ABC transporter [K10024]
- A0T30_14695: amino acid transporter [K10025; EC 7.4.2.1]
- A0T30_06315: hypothetical protein [K10439]
- A0T30_12440: iron-hydroxamate transporter ATP-binding subunit [K10829; EC 7.2.2.16]
- A0T30_03160: spermidine/putrescine ABC transporter substrate-binding protein [K11069]
- A0T30_03155: ABC transporter permease [K11070]
- A0T30_03150: ABC transporter permease [K11071]
- A0T30_03145: spermidine/putrescine ABC transporter ATP-binding protein [K11072; EC 7.6.2.11]
- A0T30_01380: ABC transporter substrate-binding protein [K11073]
- A0T30_03000: spermidine/putrescine ABC transporter substrate-binding protein [K11073]
- A0T30_03025: spermidine/putrescine ABC transporter substrate-binding protein [K11073]
- A0T30_03030: spermidine/putrescine ABC transporter substrate-binding protein [K11073]
- A0T30_08045: ABC transporter substrate-binding protein [K11073]
- A0T30_10810: spermidine/putrescine ABC transporter substrate-binding protein [K11073]
- A0T30_20205: spermidine/putrescine ABC transporter substrate-binding protein [K11073]
- A0T30_03045: spermidine/putrescine ABC transporter permease [K11074]
- A0T30_03040: spermidine/putrescine ABC transporter permease [K11075]
- A0T30_03035: transporter [K11076; EC 7.6.2.16]
- A0T30_04765: lipid ABC transporter permease/ATP-binding protein [K11085; EC 7.5.2.6]
- A0T30_06300: LPS export ABC transporter permease LptG [K11720]
- A0T30_06425: urea ABC transporter substrate-binding protein [K11959]
- A0T30_18570: urea ABC transporter substrate-binding protein [K11959]
- A0T30_06420: urea ABC transporter permease subunit UrtB [K11960]
- A0T30_18565: urea ABC transporter permease subunit UrtB [K11960]
- A0T30_06415: urea ABC transporter permease subunit UrtC [K11961]
- A0T30_18560: urea ABC transporter permease subunit UrtC [K11961]
- A0T30_06410: ABC transporter ATP-binding protein [K11962]
- A0T30_18555: ABC transporter ATP-binding protein [K11962]
- A0T30_06405: ABC transporter ATP-binding protein [K11963]
- A0T30_18550: ABC transporter ATP-binding protein [K11963]
- A0T30_00995: peptide ABC transporter substrate-binding protein [K12368]
- A0T30_05440: peptide ABC transporter substrate-binding protein [K12368]
- A0T30_05445: peptide ABC transporter substrate-binding protein [K12368]
- A0T30_05435: peptide ABC transporter permease [K12369]
- A0T30_05430: peptide transporter [K12370]
- dppD (A0T30_05425): peptide ABC transporter ATP-binding protein [K12371]
- A0T30_05420: peptide ABC transporter ATP-binding protein [K12372]
- A0T30_00095: peptidase [K12536]
- A0T30_15435: ABC transporter [K12541]
- A0T30_10600: hypothetical protein [K13893]
- A0T30_10605: ABC transporter substrate-binding protein [K13893]
- A0T30_10595: microcin ABC transporter permease [K13894]
- A0T30_10590: ABC transporter permease [K13895]
- A0T30_10585: microcin ABC transporter ATP-binding protein [K13896]
- A0T30_02860: ABC transporter substrate-binding protein [K15553]
- A0T30_02870: sulfonate ABC transporter substrate-binding protein [K15553]
- A0T30_02915: ABC transporter substrate-binding protein [K15553]
- A0T30_02875: ABC transporter permease [K15554]
- ssuC (A0T30_02925): alkanesulfonate transporter permease subunit [K15554]
- A0T30_02880: sulfonate ABC transporter ATP-binding protein [K15555; EC 7.6.2.14]
- ssuB (A0T30_02930): aliphatic sulfonate ABC transporter ATP-binding protein [K15555; EC 7.6.2.14]
- A0T30_09890: nitrate transporter [K15576]
- A0T30_09885: nitrate ABC transporter, permease protein [K15577]
- A0T30_09880: nitrate ABC transporter ATP-binding protein [K15578; EC 7.3.2.4]
- A0T30_03960: ABC transporter substrate-binding protein [K17321]
- A0T30_10240: ABC transporter substrate-binding protein [K17321]
- A0T30_10225: ABC transporter permease [K17322]
- A0T30_10230: sugar ABC transporter permease [K17323]
- A0T30_10215: ABC transporter ATP-binding protein [K17324]
- A0T30_10220: ABC transporter ATP-binding protein [K17325]
- A0T30_00235: amino acid ABC transporter [K23055]
- A0T30_00240: ABC transporter permease [K23056]
- A0T30_00245: ABC transporter permease [K23057]
- A0T30_00230: amino acid transporter [K23058; EC 7.4.2.1]
- A0T30_01490: amino acid ABC transporter substrate-binding protein [K23061]
- A0T30_01500: ABC transporter permease [K23062]
- A0T30_01505: amino acid ABC transporter [K23063]
- glnQ (A0T30_01510): glutamine ABC transporter ATP-binding protein [K23064; EC 7.4.2.1]
- A0T30_02815: ABC transporter permease [K23163]
- A0T30_12435: iron siderophore ABC transporter substrate-binding protein [K23227]
- A0T30_12430: Fe3+-hydroxamate ABC transporter permease FhuB [K23228]

Name of this pathway: ABC transporters - Aquipseudomonas alcaligenes
KEGG pathway palc02010
Class: Environmental Information Processing > Membrane transport

The ATP-binding cassette (ABC) transporters form one of the largest known protein families, and are widespread in bacteria, archaea, and eukaryotes. They couple ATP hydrolysis to active transport of a wide variety of substrates such as ions, sugars, lipids, sterols, peptides, proteins, and drugs. The structure of a prokaryotic ABC transporter usually consists of three components; typically two integral membrane proteins each having six transmembrane segments, two peripheral proteins that bind and hydrolyze ATP, and a periplasmic (or lipoprotein) substrate-binding protein. Many of the genes for the three components form operons as in fact observed in many bacterial and archaeal genomes. On the other hand, in a typical eukaryotic ABC transporter, the membrane spanning protein and the ATP-binding protein are fused, forming a multi-domain protein with the membrane-spanning domain (MSD) and the nucleotide-binding domain (NBD).
